O-Antigen repeat unit biosynthesis - Thermotoga maritima MSB8
KEGG pathway tmi00542
Organism: Thermotoga maritima MSB8 (Prokaryotes > Bacteria > Thermotogota > Thermotoga)
Projected from a reference pathway through KEGG orthologs, so not all of it need apply to this organism.
Class: Metabolism > Glycan biosynthesis and metabolism

O-antigen is a repetitive glycan polymer synthesized as the most variable part in the lipopolysaccharide (LPS) biosynthesis (map00541). Structural diversity of O-antigen repeat units results from genetic diversity as summarized here for completely sequenced Escherichia coli genomes, many of which are for pathogenic strains.

Genes:
- THEMA_00625: glycosyltransferase [K02851; EC 2.7.8.33, 2.7.8.35]
- THEMA_06535: UDP-phosphate alpha-N-acetylglucosaminyl 1-phosphate transferase [K02851; EC 2.7.8.33, 2.7.8.35]
